Isopentenyl diphosphate biosynthesis via DXP pathway in Allobosea thiooxidans

Class: Isoprenoid biosynthesis. Proteins placed by automatic annotation (unreviewed entries).

Sub-pathway: isopentenyl diphosphate from 1-deoxy-D-xylulose 5-phosphate
Step 1 of 6: 1-deoxy-D-xylulose-5-phosphate reductoisomerase (EC 1.1.1.267). Genes: dxr (ARD30_02635, A0A0Q3M7M2)
  2-C-methyl-D-erythritol 4-phosphate + NADP(+) = 1-deoxy-D-xylulose 5-phosphate + NADPH + H(+) [RHEA:13717]
Step 3 of 6: 4-(cytidine 5'-diphospho)-2-C-methyl-D-erythritol kinase (EC 2.7.1.148). Genes: ispE (ARD30_09355, A0A0Q3M726)
  4-CDP-2-C-methyl-D-erythritol + ATP = 4-CDP-2-C-methyl-D-erythritol 2-phosphate + ADP + H(+) [RHEA:18437]
Step 4 of 6: 2-C-methyl-D-erythritol 2,4-cyclodiphosphate synthase (EC 4.6.1.12); 2-C-methyl-D-erythritol 4-phosphate cytidylyltransferase (EC 2.7.7.60). Genes: ispDF (ARD30_02585, A0A0Q3T2D3)
  4-CDP-2-C-methyl-D-erythritol 2-phosphate = 2-C-methyl-D-erythritol 2,4-cyclic diphosphate + CMP [RHEA:23864]
  2-C-methyl-D-erythritol 4-phosphate + CTP + H(+) = 4-CDP-2-C-methyl-D-erythritol + diphosphate [RHEA:13429]
Step 5 of 6: (E)-4-hydroxy-3-methylbut-2-enyl-diphosphate synthase (flavodoxin) (EC 1.17.7.3). Genes: ispG (ARD30_04420, A0A0Q3I6F4)
  (2E)-4-hydroxy-3-methylbut-2-enyl diphosphate + oxidized [flavodoxin] + H2O + 2 H(+) = 2-C-methyl-D-erythritol 2,4-cyclic diphosphate + reduced [flavodoxin] [RHEA:43604]
Step 6 of 6: 4-hydroxy-3-methylbut-2-enyl diphosphate reductase (EC 1.17.7.4). Genes: ispH (ARD30_22025, A0A0Q3LYD0)
  dimethylallyl diphosphate + 2 oxidized [2Fe-2S]-[ferredoxin] + H2O = (2E)-4-hydroxy-3-methylbut-2-enyl diphosphate + 2 reduced [2Fe-2S]-[ferredoxin] + 2 H(+) [RHEA:24825]
  isopentenyl diphosphate + 2 oxidized [2Fe-2S]-[ferredoxin] + H2O = (2E)-4-hydroxy-3-methylbut-2-enyl diphosphate + 2 reduced [2Fe-2S]-[ferredoxin] + 2 H(+) [RHEA:24488]
